A KEGG organism pathway
Organism: Simiduia agarivorans (Prokaryotes > Bacteria > other Gammaproteobacteria > Simiduia)
Derived from the reference map by orthology, which does not show that the pathway is active here.

## Reactions
- Propenoyl-CoA <=> 3-Hydroxypropionyl-CoA. 3-Hydroxypropionyl-CoA <=> Propenoyl-CoA + H2O (R03045, EC 4.2.1.17). Catalysed by 3-hydroxyacyl-CoA dehydrogenase / enoyl-CoA hydratase / 3-hydroxybutyryl-CoA epimerase: M5M_08495; 3-hydroxyacyl-CoA dehydrogenase / enoyl-CoA hydratase / 3-hydroxybutyryl-CoA epimerase / enoyl-CoA isomerase: fadB (M5M_01685), fadB (M5M_18535).
- 3-Oxopropanoate => Acetyl-CoA. 3-Oxopropanoate + CoA + NAD+ <=> Acetyl-CoA + CO2 + NADH + H+ (R00705, EC 1.2.1.18, 1.2.1.27). Catalysed by malonate-semialdehyde dehydrogenase (acetylating) / methylmalonate-semialdehyde dehydrogenase: M5M_01990, M5M_10610.
- 3-Oxopropanoate => Acetyl-CoA. 3-Oxopropanoate + CoA + NADP+ <=> Acetyl-CoA + CO2 + NADPH + H+ (R00706, EC 1.2.1.18). Catalysed by malonate-semialdehyde dehydrogenase (acetylating) / methylmalonate-semialdehyde dehydrogenase: M5M_01990, M5M_10610.
- 3-Oxopropanoate <=> beta-Alanine. L-Alanine + 3-Oxopropanoate <=> Pyruvate + beta-Alanine (R00907, EC 2.6.1.18). Catalysed by beta-alanine--pyruvate transaminase: M5M_01995, M5M_03570.
- beta-Alanine => Pantothenate. ATP + (R)-Pantoate + beta-Alanine <=> AMP + Diphosphate + Pantothenate (R02473, EC 6.3.2.1). Catalysed by pantoate--beta-alanine ligase: panC (M5M_10205).
- L-Aspartate => beta-Alanine. L-Aspartate <=> beta-Alanine + CO2 (R00489, EC 4.1.1.11). Catalysed by aspartate 1-decarboxylase: M5M_10200.
- 3-Aminopropanal => beta-Alanine. 3-Aminopropanal + NAD+ + H2O <=> beta-Alanine + NADH + H+ (R00904, EC 1.2.1.3). Catalysed by aldehyde dehydrogenase (NAD+): M5M_06530, M5M_16915.
- Spermidine => 1,3-Diaminopropane + 4-Aminobutyraldehyde. Spermidine + Oxygen + H2O <=> 1,3-Diaminopropane + 4-Aminobutyraldehyde + Hydrogen peroxide (R01914, EC 1.5.99.6). Catalysed by spermidine dehydrogenase: M5M_17030.
- 4-Aminobutyraldehyde => 4-Aminobutanoate. 4-Aminobutyraldehyde + NAD+ + H2O <=> 4-Aminobutanoate + NADH + H+ (R02549, EC 1.2.1.3). Catalysed by aldehyde dehydrogenase (NAD+): M5M_06530, M5M_16915.

The pathway described above: beta-Alanine metabolism - Simiduia agarivorans
KEGG pathway saga00410
Class: Metabolism > Metabolism of other amino acids
